One subsystem of 2589786.3 (emmamglass/ProbioticsAndWomensHealth), a genome-scale metabolic model of Streptococcus shenyangsis: 66 reactions and 63 genes.
The model file names no subsystems; reactions are grouped by the subsystem or pathway that their identifiers have in BiGG, VMH, KEGG or MetaCyc, so a group may be only a fragment of its pathway.
Identifiers like smb:smi_1567 are KEGG genes, often of other species, which seem to stand in for this genome's matching genes.

- Guanine + PRPP => PPi + H+ + GMP in the cytosol. Diphosphate 5-Phospho-Alpha-D-Ribosyltransferase (EC 2.4.2.22, 2.4.2.7, 2.4.2.8), encoded by smb:smi_1567 or pchi:PC41400_10305 or spw:SPCG_1821 or syf:Synpcc7942_2454 or snt:SPT_0046.
- ATP + H+ + GMP <=> ADP + GDP in the cytosol. Guanylate Kinase (EC 2.7.4.8), encoded by smb:smi_1628.
- NADPH + 2 H+ + GMP => NADP + NH3 + IMP in the cytosol. Inosine-5'-Phosphate:Nadp+ Oxidoreductase (Aminating) (EC 1.6.6.8, 1.7.1.7), encoded by smb:smi_1212.
- IMP + H2O + NAD <=> NADH + H+ + XMP in the cytosol. IMP dehydrogenase (EC 1.1.1.205), encoded by stv:V470_09760 or stab:STABA_v1c09680.
- ATP + NH3 + XMP => PPi + AMP + 3 H+ + GMP in the cytosol. Gmp Synthetase (EC 6.3.4.1, 6.3.5.2), encoded by spn:SP_1445.
- H2O + ATP + L-Glutamine + XMP => PPi + AMP + L-Glutamate + 3 H+ + GMP in the cytosol. GMP synthase (EC 6.3.5.2), encoded by spn:SP_1445.
- GTP + L-Aspartate + IMP => Phosphate + GDP + 2 H+ + Adenylosuccinate in the cytosol. ADENYLOSUCCINATE-SYNTHASE-RXN (EC 6.3.4.4), encoded by sjj:SPJ_0028.
- Adenylosuccinate <=> AMP + Fumarate in the cytosol. 6-N-(1,2-dicarboxyethyl)AMP AMP-lyase (EC 4.3.2.2), encoded by smb:smi_0076.
- SAICAR <=> Fumarate + AICAR in the cytosol. 6-N-(1,2-Dicarboxyethyl)Amp Amp-Lyase (EC 4.3.2.2), encoded by smb:smi_0076.
- 10-Formyltetrahydrofolate + AICAR <=> FAICAR + Tetrahydrofolate in the cytosol. 10-Formyltetrahydrofolate:5'-phosphoribosyl-5-amino-4- (EC 2.1.2.3), encoded by sgw:D7D53_08805.
- 10-Formyltetrahydrofolate + GAR <=> H+ + Tetrahydrofolate + N-Formyl-GAR in the cytosol. Phosphoribosylglycinamide Formyltransferase (EC 2.1.2.2), encoded by stv:V470_00245.
- H2O + ATP + L-Glutamine + N-Formyl-GAR => ADP + Phosphate + L-Glutamate + H+ + 5'-Phosphoribosylformylglycinamidine in the cytosol. Phosphoribosylformylglycinamidine Synthase (EC 6.3.5.3), encoded by sjj:SPJ_0077.
- 5'-Phosphoribosylformylglycinamidine + ATP <=> ADP + Phosphate + H+ + AIR in the cytosol. Phosphoribosylformylglycinamidine Cyclo-Ligase (EC 6.3.3.1), encoded by std:SPPN_00775.
- AIR + ATP + H2CO3 => 5-phosphoribosyl-5-carboxyaminoimidazole + ADP + Phosphate + 2 H+ in the cytosol. 5-Amino-1-(5-Phospho-D-Ribosyl)Imidazole:Carbon-Dioxide Ligase (Adp-Forming) (EC 6.3.4.18), encoded by strn:SNAG_0106 or bcoh:BC6307_00115.
- 5'-Phosphoribosyl-4-carboxy-5-aminoimidazole + H+ <=> CO2 + AIR in the cytosol. 1-(5-Phospho-D-ribosyl)-5-amino-4-imidazolecarboxylate carboxy-lyase (EC 4.1.1.21), no gene assigned.
- FAICAR => H2O + IMP in the cytosol. IMP 1,2-hydrolase (decyclizing) (EC 2.1.2.3, 3.5.4.10), encoded by sgw:D7D53_08805.
- 5-Amino-4-imidazolecarboxyamide + PRPP => AICAR + PPi + H+ in the cytosol. 1-(5'-Phosphoribosyl)-5-Amino-4-Imidazolecarboxamide:Pyrophosphate Phosphoribosyltransferase (EC 2.4.2.7), encoded by smb:smi_1567 or syf:Synpcc7942_2454.
- ATP => cAMP + PPi + H+ in the cytosol. Adenylate Cyclase, Nucleus (EC 4.6.1.1), encoded by aba:Acid345_2395 or lfs:HFV01_24045 or arp:NIES39_E02730 or ter:Tery_3412 or lbo:LBWT_16550 or bof:FQV39_14950.
- GTP => cGMP + PPi + H+ in the cytosol. Guanylate Cyclase, Nucleus (EC 4.6.1.1, 4.6.1.2), encoded by aba:Acid345_2395 or lfs:HFV01_24045 or arp:NIES39_E02730 or ter:Tery_3412 or lbo:LBWT_16550 or bof:FQV39_14950.
- H2O + L-Glutamine + PRPP => 5-Phosphoribosylamine + PPi + L-Glutamate + H+ in the cytosol. Glutamine Ribosylpyrophosphate 5-Phosphate Amidotransferase (EC 2.4.2.14), encoded by sgw:D7D53_08825.
- ATP + Glycine + 5-Phosphoribosylamine => ADP + Phosphate + H+ + GAR in the cytosol. Phosphoribosylglycinamide Synthetase (EC 6.3.4.13), encoded by smb:smi_0073.
- GDP + trdrd <=> H2O + dGDP + trdox in the cytosol. 2'-Deoxyguanosine 5'-diphosphate:oxidized-thioredoxin (EC 1.17.4.1), encoded by jpo:G7058_09485 or abi:Aboo_1160 or sgw:D7D53_04665 or cmu:TC_0214 or spd:SPD_1043.
- dGMP + ATP + H+ <=> ADP + dGDP in the cytosol. Dgmp Phosphotransferase (EC 2.7.4.12, 2.7.4.8), encoded by smb:smi_1628.
- Phosphoenolpyruvate + H+ + dGDP <=> Pyruvate + dGTP in the cytosol. dATP:pyruvate O2-phosphotransferase (EC 2.7.1.40), encoded by sgw:D7D53_03505.
- GDP + Phosphoenolpyruvate + H+ <=> Pyruvate + GTP in the cytosol. GTP:pyruvate 2-O-phosphotransferase (EC 2.7.1.40), encoded by sgw:D7D53_03505.
- Phosphoenolpyruvate + H+ + dADP <=> Pyruvate + dATP in the cytosol. dATP:pyruvate 2-O-phosphotransferase (EC 2.7.1.40), encoded by sgw:D7D53_03505.
- ATP + dADP <=> ADP + dATP in the cytosol. Dadp Phosphotransferase (EC 2.7.4.6), encoded by smb:smi_1845.
- H2O + dGTP => PPi + 2 H+ + dGMP in the cytosol. 2'-Deoxyguanosine 5'-triphosphate diphosphohydrolase (EC 3.6.1.-, 3.6.1.19), encoded by sgw:D7D53_07255 or ntr:B0W44_04475.
- ATP + dGDP <=> ADP + dGTP in the cytosol. Dgdp Phosphotransferase (EC 2.7.4.6), encoded by smb:smi_1845.
- ADP + trdrd <=> H2O + dADP + trdox in the cytosol. 2'-Deoxyadenosine 5'-diphosphate:oxidized-thioredoxin (EC 1.17.4.1), encoded by jpo:G7058_09485 or abi:Aboo_1160 or sgw:D7D53_04665 or cmu:TC_0214 or spd:SPD_1043.
- dAMP + ATP + H+ <=> ADP + dADP in the cytosol. Atp:Damp Phosphotransferase (EC 2.7.4.11, 2.7.4.3), encoded by spn:SP_0231 or pseu:Pse7367_3535.
- XAN + PRPP => PPi + H+ + XMP in the cytosol. Xmp:Pyrophosphate Phosphoribosyltransferase (EC 2.4.2.22, 2.4.2.8), encoded by pchi:PC41400_10305 or spw:SPCG_1821 or snt:SPT_0046.
- Guanine + deoxyribose-1-phosphate => Deoxyguanosine + Phosphate in the cytosol. Deoxyguanosine:orthophosphate ribosyltransferase (EC 2.4.2.1, 2.4.2.4), encoded by smb:smi_0879 or sgw:D7D53_03290.
- Adenosine + Phosphate <=> Adenine + Ribose 1-phosphate in the cytosol. Purine Nucleoside Phosphorylase (EC 2.4.2.1), encoded by smb:smi_0879 or sgw:D7D53_03290.
- PRPP + Adenine => PPi + AMP + H+ in the cytosol. ADENPRIBOSYLTRAN-RXN (EC 2.4.2.7, 2.4.2.8), encoded by smb:smi_1567 or syf:Synpcc7942_2454 or snt:SPT_0046.
- Adenine + deoxyribose-1-phosphate => Deoxyadenosine + Phosphate in the cytosol. Deoxyadenosine:orthophosphate ribosyltransferase (EC 2.4.2.1), encoded by smb:smi_0879 or sgw:D7D53_03290.
- HYXN + Ribose 1-phosphate => Inosine + Phosphate in the cytosol. Inosine:Phosphate Alpha-D-Ribosyltransferase (EC 2.4.2.1, 2.4.2.15), encoded by smb:smi_0879 or sgw:D7D53_03290.
- XAN + Ribose 1-phosphate => Xanthosine + Phosphate in the cytosol. Xanthosine:Orthophosphate Ribosyltransferase (EC 2.4.2.-, 2.4.2.1), encoded by smb:smi_0879 or sgw:D7D53_03290.
- Guanine + Ribose 1-phosphate => Guanosine + Phosphate in the cytosol. Purine Nucleoside Phosphorylase (EC 2.4.2.1, 2.4.2.15), encoded by smb:smi_0879 or sgw:D7D53_03290.
- HYXN + deoxyribose-1-phosphate => Deoxyinosine + Phosphate in the cytosol. Deoxyinosine:orthophosphate ribosyltransferase (EC 2.4.2.1, 2.4.2.4), encoded by smb:smi_0879 or sgw:D7D53_03290.
- 5'-Phosphoribosyl-4-carboxy-5-aminoimidazole + ATP + L-Aspartate => ADP + Phosphate + 2 H+ + SAICAR in the cytosol. Phosphoribosylaminoimidazole-Succinocarboxamide Synthetase (EC 6.3.2.6), encoded by sjj:SPJ_0075.
- PPi + APS => Sulfate + ATP in the cytosol. Sulfate Adenylyltransferase (EC 2.7.7.4), encoded by bvl:BF3285c1_0489 or gur:Gura_3828 or cfm:BJL90_12025 or bob:GN304_01215 or fer:FNB15_04195 or rpe:RPE_1761.
- ATP + APS <=> ADP + 3-phosphoadenylylsulfate + H+ in the cytosol. Adenylylsulfate Kinase (EC 2.7.1.25), encoded by bvl:BF3285c1_0489 or gur:Gura_3828 or cfm:BJL90_12025 or bob:GN304_01215 or fer:FNB15_04195 or rpe:RPE_1761.
- H2O + ATP => ADP + Phosphate + H+ in the cytosol. 3.6.4.9-RXN (EC 3.6.1.15, 3.6.1.3, 3.6.1.5), encoded by dvl:Dvul_0060 or tbi:Tbis_2120 or aaxa:NCTC10138_00241 or pmuc:ING2E5A_0623 or sgw:D7D53_01915 or saf:SULAZ_1426.
- H2O + GTP => PPi + 2 H+ + GMP in the cytosol. GTP diphosphohydrolase (diphosphate-forming) (EC 3.6.1.19, 3.6.1.8), encoded by sgw:D7D53_07255 or ntr:B0W44_04475.
- XppppX + H2O => H+ + XMP + XTP in the cytosol. P1,P4-Bis(5'-nucleosyl)-tetraphosphate nucleotidohydrolase (EC 3.6.1.17), encoded by pog:Pogu_2686.
- XTP + H2O => PPi + 2 H+ + XMP in the cytosol. XTP pyrophosphohydrolase (EC 3.6.1.-, 3.6.1.19, 3.6.1.66), encoded by sgw:D7D53_07255 or ntr:B0W44_04475.
- GppppG + H2O => GTP + H+ + GMP in the cytosol. Bis(5'-Nucleosyl)-Tetraphosphatase (Asymmetrical) (EC 3.6.1.17), encoded by pog:Pogu_2686.
- ATP + APS => Sulfate + H+ + AppppA in the cytosol. APS:ATP adenylyltransferase (EC 2.7.7.53), encoded by mmal:CKJ54_13250 or ocn:CUC15_19120.
- AppppA + H2O <=> ATP + AMP + H+ in the cytosol. P1,P4-Bis(5'-Adenosyl)-Tetraphosphate Adenylohydrolase (EC 3.6.1.17, 3.6.1.61), encoded by pog:Pogu_2686.
- H2O + AppppA <=> 2 ADP in the cytosol. Bis(5'-Nucleosyl)-Tetraphosphatase (Symmetrical) (EC 3.6.1.41), encoded by pnu:Pnuc_0240.
- ATP + ADP => Phosphate + H+ + AppppA in the cytosol. ADP:ATP adenylyltransferase (EC 2.7.7.53), encoded by mmal:CKJ54_13250 or ocn:CUC15_19120.
- ATP + IDP <=> ADP + ITP in the cytosol. ATP:IDP phosphotransferase (EC 2.7.4.6), encoded by smb:smi_1845.
- H2O + ITP => PPi + 2 H+ + IMP in the cytosol. Inosine 5'-triphosphate pyrophosphohydrolase (EC 3.6.1.-, 3.6.1.19, 3.6.1.8), encoded by sgw:D7D53_07255 or ntr:B0W44_04475.
- =>. ATP:ADP phosphatransferase, encoded by smb:smi_1845. Closed in the default model.
- ATP + GDP <=> ADP + GTP in the cytosol. Gdp Phosphotransferase (EC 2.7.4.6), encoded by smb:smi_1845.
- dIDP + ATP <=> dITP + ADP in the cytosol. Atp:Didp Phosphotransferase (EC 2.7.4.6), encoded by smb:smi_1845.
- dITP + H2O => dIMP + PPi + 2 H+ in the cytosol. 2'-Deoxyinosine-5'-triphosphate pyrophosphohydrolase (EC 3.6.1.-, 3.6.1.19), encoded by sgw:D7D53_07255 or ntr:B0W44_04475.
- ATP + AMP + H+ <=> 2 ADP in the cytosol. Adenylokinase (EC 2.7.4.3), encoded by spn:SP_0231 or pseu:Pse7367_3535.
- ADPribose + H2O => AMP + 2 H+ + ribose-5-phosphate in the cytosol. Adp-Ribose Pyrophosphatase (EC 3.6.1.-, 3.6.1.13, 3.6.1.21), encoded by smb:smi_1290 or ehl:EHLA_0239.
- Urate + NADH + O2 + H+ => 5-Hydroxyisourate + H2O + NAD in the cytosol. Urate,Nadh:Oxygen Oxidoreductase (5-Hydroxyisourate Forming) (EC 1.14.13.113), encoded by kgy:EHF36_08190.
- ATP + GTP <=> AMP + 2 H+ + Guanosine 5'-triphosphate,3'-diphosphate in the cytosol. Gtp Diphosphokinase (EC 2.7.6.5), encoded by smb:smi_1182 or sgw:D7D53_01210.
- Guanosine 5'-triphosphate,3'-diphosphate + H2O => Guanosine 3',5'-bis(diphosphate) + Phosphate + H+ in the cytosol. Guanosine-5'-Triphosphate,3'-Diphosphate Pyrophosphatase (EC 3.6.1.11, 3.6.1.40), encoded by tav:G4V39_10830.
- H2O + Guanosine 3',5'-bis(diphosphate) => PPi + GDP in the cytosol. Guanosine-3',5'-bis(diphosphate) 3'-pyrophosphohydrolase (EC 3.1.7.2), encoded by sgw:D7D53_01210.
- 5'-Phosphoribosyl-4-carboxy-5-aminoimidazole => H+ + 5-phosphoribosyl-5-carboxyaminoimidazole in the cytosol. 5-carboxyamino-1-(5-phospho-D-ribosyl)imidazole carboxymutase (EC 5.4.99.18), encoded by sip:N597_09430.
- PRPP + HYXN => PPi + H+ + IMP in the cytosol. Hypoxanthine Phosphoribosyltransferase (EC 2.4.2.8), encoded by snt:SPT_0046.

Subsystem: Purine metabolism